Nitrogen metabolism in Erwinia amylovora CFBP1430
Subsystem of EMBL GEMs Erwinia amylovora CFBP1430, a genome-scale metabolic model of Erwinia amylovora CFBP1430. It holds 7 reactions and 4 genes.
The model file names no subsystems; reactions are grouped by the subsystem or pathway that their identifiers have in BiGG, VMH, KEGG or MetaCyc, so a group may be only a fragment of its pathway.

reaction | equation | compartment | EC | gene rule | PMID
4-(2-Aminoethyl)-1,2-benzenediol:oxygen oxidoreductase(deaminating)(flavin-containing) | Dopamine + H2O + O2 → 3,4-Dihydroxyphenylacetaldehyde + Hydrogen peroxide + Ammonium | periplasm | 1.4.99.4 | - | -
Allantoinase | Allantoin + H2O → Allantoate + H+ | cytosol | 3.5.2.5 | puuE | -
L-glutamate ferredoxin oxidoreductase | 2-Oxoglutarate + L-Glutamine + 2 H+ + 2 Reduced ferredoxin → 2 L-Glutamate + 2 Oxidized ferredoxin | cytosol | 1.4.7.1 | ACFXQC_RS01890 | -
Carboxylic acid dissociation | CO2 + H2O ⇌ Carbonic acid | cytosol | - | ACFXQC_RS14755 | -
Nitrate reductase (Menaquinol-8) (periplasm) | Menaquinol 8 [cytosol] + Nitrate [periplasm] → Menaquinone 8 [cytosol] + H2O [periplasm] + Nitrite [periplasm] | several | 1.7.99.4 | - | -
Tyramine:oxygen oxidoreductase(deaminating)(flavin-containing) (periplasm) | H2O + O2 + Tyramine → 4-Hydroxyphenylacetaldehyde + Hydrogen peroxide + Ammonium | periplasm | 1.4.99.4 | - | -
Ureidoglycolate hydrolase | 2 H+ + H2O + (-)-Ureidoglycolate → CO2 + Glyoxylate + 2 Ammonium | cytosol | 3.5.3.19 | ACFXQC_RS04550 | -

Genes: puuE, ACFXQC_RS01890, ACFXQC_RS14755, ACFXQC_RS04550